A KEGG organism pathway
Organism: Shewanella putrefaciens CN-32 (Prokaryotes > Bacteria > other Gammaproteobacteria > Shewanella)
Projected from a reference pathway through KEGG orthologs, so not all of it need apply to this organism.

[Reactions]
* 5-Fluoromuconolactone => 2-Maleylacetate. 5-Fluoromuconolactone + H2O <=> 2-Maleylacetate + Hydrofluoric acid (R08120, EC 3.1.1.45). Catalysed by carboxymethylenebutenolidase: Sputcn32_0903.
* 4-Fluoromuconolactone => 2-Maleylacetate. 4-Fluoromuconolactone + H2O <=> 2-Maleylacetate + Hydrofluoric acid (R08121, EC 3.1.1.45). Catalysed by carboxymethylenebutenolidase: Sputcn32_0903.

[Other genes on the map]
* Sputcn32_3006: dienelactone hydrolase

Name of this pathway: Fluorobenzoate degradation - Shewanella putrefaciens CN-32
KEGG pathway spc00364
Class: Metabolism > Xenobiotics biodegradation and metabolism
